Alginate biosynthesis in Legionella maceachernii

Class: Glycan biosynthesis. Proteins placed by automatic annotation (unreviewed entries).

Other members. Genes: Lmac_3008 (A0A0W0VV75), Lmac_3009 (A0A0W0VVQ9), Lmac_2380 (A0A0W0VXF0), Lmac_2381 (A0A0W0VXL2), Lmac_2003 (A0A0W0VZE0), Lmac_2002 (A0A0W0W144)
